EMBL GEMs Corynebacterium maris DSM 45190: Transport, Outer Membrane
Organism: Corynebacterium maris DSM 45190
12 reactions.
The model file names no subsystems; reactions are grouped by the subsystem or pathway that their identifiers have in BiGG, VMH, KEGG or MetaCyc, so a group may be only a fragment of its pathway.

1. 3-methylbutanoic acid transport via diffusion (extracellular to periplasm) (3MBtex)
   3-Methylbutanoic acid [extracellular space] <-> 3-Methylbutanoic acid [periplasm]

2. Arsenate transporter (extracellular to periplasm) (ASO4tex)
   Arsenate [extracellular space] <-> Arsenate [periplasm]

3. Benzoate transport via diffusion (extracellular to periplasm) (BZtex)
   Benzoate [extracellular space] <-> Benzoate [periplasm]

4. Hexadecenoate transport via facilitated irreversible diffusion (extracellular to periplasm) (HDCEAtexi)
   Hexadecenoate (n-C16:1) [extracellular space] -> Hexadecenoate (n-C16:1) [periplasm]

5. 4-hydroxyphenylacetate transport via diffusion (extracellular to periplasm) (HPAtex)
   4-Hydroxyphenylacetate [extracellular space] <-> 4-Hydroxyphenylacetate [periplasm]

6. Octadecanoate transport via facilitated irreversible diffusion (extracellular to periplasm) (OCDCAtexi)
   Octadecanoate (n-C18:0) [extracellular space] -> Octadecanoate (n-C18:0) [periplasm]

7. Octadecenoate (n-C18:1) transport via facilitated irreversible diffusion (extracellular to periplasm) (OCDCEAtexi)
   Octadecenoate (n-C18:1) [extracellular space] -> Octadecenoate (n-C18:1) [periplasm]

8. Protoheme transport irreversible out via diffusion (periplasm to extracellular) (PHEMEtiex)
   Protoheme [periplasm] -> Protoheme [extracellular space]

9. Tetradecenoate transport via facilitated irreversible diffusion (extracellular to periplasm) (TTDCEAtexi)
   Tetradecenoate (n-C14:1) [extracellular space] -> Tetradecenoate (n-C14:1) [periplasm]

10. Uridine transport via diffusion (extracellular to periplasm) (URItex)
   Uridine [extracellular space] <-> Uridine [periplasm]

11. Vanillin transport via diffusion  extracellular to periplasm (VANLNtex)
   Vanillin [extracellular space] <-> Vanillin [periplasm]

12. Vanillate transport via diffusion  extracellular to periplasm (VANLTtex)
   Vanillate [extracellular space] <-> Vanillate [periplasm]